# N-Glycan biosynthesis - Acropora muricata (staghorn coral)
KEGG pathway amua00510
Organism: Acropora muricata (staghorn coral) (Eukaryotes > Animals > other Eumetazoa > Cnidarians)
Derived from the reference map by orthology, which does not show that the pathway is active here.
Only part of this genome's gene assignments is listed here.
Class: Metabolism > Glycan biosynthesis and metabolism

## Reactions
(GlcNAc)2 (Man)1 (PP-Dol)1 => (GlcNAc)2 (Man)2 (PP-Dol)1. GDP-D-mannose + G00003 <=> GDP + G00004 (R05973, EC 2.4.1.132). Catalysed by alpha-1,3/alpha-1,6-mannosyltransferase: 136899647.
(GlcNAc)2 (Man)2 (PP-Dol)1 => (GlcNAc)2 (Man)3 (PP-Dol)1. GDP-D-mannose + G00004 <=> GDP + G00005 (R06238, EC 2.4.1.257). Catalysed by alpha-1,3/alpha-1,6-mannosyltransferase: 136899647.
(Glc)3 (GlcNAc)2 (Man)9 (PP-Dol)1 + Protein asparagine => Dolichyl diphosphate + (Glc)3 (GlcNAc)2 (Man)9 (Asn)1. Protein asparagine + G00008 <=> Dolichyl diphosphate + G00009 (R05976, EC 2.4.99.18). Catalysed by dolichyl-diphosphooligosaccharide---protein glycosyltransferase subunit 1 (ribophorin I): 136918084; dolichyl-diphosphooligosaccharide---protein glycosyltransferase subunit 2 (ribophorin II): 136921518; dolichyl-diphosphooligosaccharide---protein glycosyltransferase subunit DDOST/WBP1: 136924762; dolichyl-diphosphooligosaccharide---protein glycosyltransferase subunit MAGT1/TUSC3: 136916521.
Dolichyl diphosphate => Dolichyl phosphate. Dolichyl diphosphate + H2O <=> Dolichyl phosphate + Orthophosphate (R01004, EC 3.6.1.43). Catalysed by dolichyldiphosphatase: 136888044.
